Organism: Homo sapiens

Components:
- SMAD7 (SMAD family member 7, UniProt O15105)
- CHIT1 (Chitotriosidase-1, UniProt Q13231)

hu.MAP: huMAP3_03476.1
Evidence: machine learning method evidence used in automatic assertion (ECO:0008004)

Complex: Predicted complex CHIT1-SMAD7
Complex Portal accession: CPX-12236